Fatty acid degradation - Variovorax sp. PMC12
KEGG pathway vam00071
Organism: Variovorax sp. PMC12 (Prokaryotes > Bacteria > Betaproteobacteria > Variovorax)
Genes are placed on KEGG's reference pathway by orthology. The organism may not use every step.
Class: Metabolism > Lipid metabolism

beta-Oxidation (module M00087, complete in this genome):
Step 1: Palmitoyl-CoA => trans-Hexadec-2-enoyl-CoA. Palmitoyl-CoA + FAD <=> trans-Hexadec-2-enoyl-CoA + FADH2 (R01279, EC 1.3.8.7, 1.3.8.8, 1.3.99.-). Catalysed by acyl-CoA dehydrogenase: C4F17_06475, C4F17_11995, C4F17_17135, C4F17_22535, C4F17_24560, C4F17_30815; long-chain-acyl-CoA dehydrogenase: C4F17_22850, C4F17_30790; acyl-CoA dehydrogenase: C4F17_11235.
Step 2: trans-Hexadec-2-enoyl-CoA <=> (S)-3-Hydroxyhexadecanoyl-CoA. (S)-3-Hydroxyhexadecanoyl-CoA <=> trans-Hexadec-2-enoyl-CoA + H2O (R04738, EC 4.2.1.17). Catalysed by enoyl-CoA hydratase: C4F17_22965; 3-hydroxyacyl-CoA dehydrogenase / enoyl-CoA hydratase / 3-hydroxybutyryl-CoA epimerase: C4F17_30850.
Step 3: (S)-3-Hydroxyhexadecanoyl-CoA <=> 3-Oxopalmitoyl-CoA. (S)-3-Hydroxyhexadecanoyl-CoA + NAD+ <=> 3-Oxopalmitoyl-CoA + NADH + H+ (R04737, EC 1.1.1.35). Catalysed by 3-hydroxyacyl-CoA dehydrogenase / enoyl-CoA hydratase / 3-hydroxybutyryl-CoA epimerase: C4F17_30850; 3-hydroxyacyl-CoA dehydrogenase: C4F17_04575, C4F17_14970, C4F17_15220.
Step 4: 3-Oxopalmitoyl-CoA <=> Tetradecanoyl-CoA + Acetyl-CoA. Tetradecanoyl-CoA + Acetyl-CoA <=> CoA + 3-Oxopalmitoyl-CoA (R03991, EC 2.3.1.16). Catalysed by acetyl-CoA acyltransferase: C4F17_00775, C4F17_04585, C4F17_14975, C4F17_15210, C4F17_16475, C4F17_22880.
Step 5: Tetradecanoyl-CoA => trans-Tetradec-2-enoyl-CoA. Tetradecanoyl-CoA + FAD <=> trans-Tetradec-2-enoyl-CoA + FADH2 (R03990, EC 1.3.8.7, 1.3.8.8, 1.3.99.-). Catalysed by acyl-CoA dehydrogenase: C4F17_06475, C4F17_11995, C4F17_17135, C4F17_22535, C4F17_24560, C4F17_30815; long-chain-acyl-CoA dehydrogenase: C4F17_22850, C4F17_30790; acyl-CoA dehydrogenase: C4F17_11235.
Step 6: trans-Tetradec-2-enoyl-CoA <=> (S)-3-Hydroxytetradecanoyl-CoA. (S)-3-Hydroxytetradecanoyl-CoA <=> trans-Tetradec-2-enoyl-CoA + H2O (R04740, EC 4.2.1.17). Catalysed by enoyl-CoA hydratase: C4F17_22965; 3-hydroxyacyl-CoA dehydrogenase / enoyl-CoA hydratase / 3-hydroxybutyryl-CoA epimerase: C4F17_30850.
Step 7: (S)-3-Hydroxytetradecanoyl-CoA <=> 3-Oxotetradecanoyl-CoA. (S)-3-Hydroxytetradecanoyl-CoA + NAD+ <=> 3-Oxotetradecanoyl-CoA + NADH (R04739, EC 1.1.1.35). Catalysed by 3-hydroxyacyl-CoA dehydrogenase / enoyl-CoA hydratase / 3-hydroxybutyryl-CoA epimerase: C4F17_30850; 3-hydroxyacyl-CoA dehydrogenase: C4F17_04575, C4F17_14970, C4F17_15220.
Step 8: 3-Oxotetradecanoyl-CoA <=> Lauroyl-CoA + Acetyl-CoA. Lauroyl-CoA + Acetyl-CoA <=> CoA + 3-Oxotetradecanoyl-CoA (R03858, EC 2.3.1.16). Catalysed by acetyl-CoA acyltransferase: C4F17_00775, C4F17_04585, C4F17_14975, C4F17_15210, C4F17_16475, C4F17_22880.
Step 9: Lauroyl-CoA => 2-trans-Dodecenoyl-CoA. Lauroyl-CoA + FAD <=> 2-trans-Dodecenoyl-CoA + FADH2 (R03857, EC 1.3.8.7, 1.3.8.8, 1.3.99.-). Catalysed by acyl-CoA dehydrogenase: C4F17_06475, C4F17_11995, C4F17_17135, C4F17_22535, C4F17_24560, C4F17_30815; long-chain-acyl-CoA dehydrogenase: C4F17_22850, C4F17_30790; acyl-CoA dehydrogenase: C4F17_11235.
Step 10: 2-trans-Dodecenoyl-CoA <=> (S)-3-Hydroxydodecanoyl-CoA. (S)-3-Hydroxydodecanoyl-CoA <=> 2-trans-Dodecenoyl-CoA + H2O (R04170, EC 4.2.1.17). Catalysed by enoyl-CoA hydratase: C4F17_22965; 3-hydroxyacyl-CoA dehydrogenase / enoyl-CoA hydratase / 3-hydroxybutyryl-CoA epimerase: C4F17_30850.
Step 11: (S)-3-Hydroxydodecanoyl-CoA <=> 3-Oxododecanoyl-CoA. (S)-3-Hydroxydodecanoyl-CoA + NAD+ <=> 3-Oxododecanoyl-CoA + NADH + H+ (R04741, EC 1.1.1.35). Catalysed by 3-hydroxyacyl-CoA dehydrogenase / enoyl-CoA hydratase / 3-hydroxybutyryl-CoA epimerase: C4F17_30850; 3-hydroxyacyl-CoA dehydrogenase: C4F17_04575, C4F17_14970, C4F17_15220.
Step 12: 3-Oxododecanoyl-CoA <=> Decanoyl-CoA + Acetyl-CoA. Decanoyl-CoA + Acetyl-CoA <=> CoA + 3-Oxododecanoyl-CoA (R04742, EC 2.3.1.16). Catalysed by acetyl-CoA acyltransferase: C4F17_00775, C4F17_04585, C4F17_14975, C4F17_15210, C4F17_16475, C4F17_22880.
Step 13: Decanoyl-CoA => trans-Dec-2-enoyl-CoA. Decanoyl-CoA + FAD <=> trans-Dec-2-enoyl-CoA + FADH2 (R04754, EC 1.3.8.7, 1.3.8.8, 1.3.99.-). Catalysed by acyl-CoA dehydrogenase: C4F17_06475, C4F17_11995, C4F17_17135, C4F17_22535, C4F17_24560, C4F17_30815; long-chain-acyl-CoA dehydrogenase: C4F17_22850, C4F17_30790; acyl-CoA dehydrogenase: C4F17_11235.
Step 14: trans-Dec-2-enoyl-CoA <=> (S)-Hydroxydecanoyl-CoA. (S)-Hydroxydecanoyl-CoA <=> trans-Dec-2-enoyl-CoA + H2O (R04744, EC 4.2.1.17). Catalysed by enoyl-CoA hydratase: C4F17_22965; 3-hydroxyacyl-CoA dehydrogenase / enoyl-CoA hydratase / 3-hydroxybutyryl-CoA epimerase: C4F17_30850.
Step 15: (S)-Hydroxydecanoyl-CoA <=> 3-Oxodecanoyl-CoA. (S)-Hydroxydecanoyl-CoA + NAD+ <=> 3-Oxodecanoyl-CoA + NADH + H+ (R04743, EC 1.1.1.35). Catalysed by 3-hydroxyacyl-CoA dehydrogenase: C4F17_04575, C4F17_14970, C4F17_15220.
Step 16: 3-Oxodecanoyl-CoA <=> Octanoyl-CoA + Acetyl-CoA. Octanoyl-CoA + Acetyl-CoA <=> CoA + 3-Oxodecanoyl-CoA (R03778, EC 2.3.1.16). Catalysed by acetyl-CoA acyltransferase: C4F17_00775, C4F17_04585, C4F17_14975, C4F17_15210, C4F17_16475, C4F17_22880.
Step 17: Octanoyl-CoA => trans-Oct-2-enoyl-CoA. Octanoyl-CoA + FAD <=> trans-Oct-2-enoyl-CoA + FADH2 (R03777, EC 1.3.8.7, 1.3.8.8, 1.3.99.-). Catalysed by acyl-CoA dehydrogenase: C4F17_06475, C4F17_11995, C4F17_17135, C4F17_22535, C4F17_24560, C4F17_30815; long-chain-acyl-CoA dehydrogenase: C4F17_22850, C4F17_30790; acyl-CoA dehydrogenase: C4F17_11235.
Step 18: trans-Oct-2-enoyl-CoA <=> (S)-3-Hydroxyoctanoyl-CoA. (S)-3-Hydroxyoctanoyl-CoA <=> trans-Oct-2-enoyl-CoA + H2O (R04746, EC 4.2.1.17). Catalysed by enoyl-CoA hydratase: C4F17_22965; 3-hydroxyacyl-CoA dehydrogenase / enoyl-CoA hydratase / 3-hydroxybutyryl-CoA epimerase: C4F17_30850.
Step 19: (S)-3-Hydroxyoctanoyl-CoA <=> 3-Oxooctanoyl-CoA. (S)-3-Hydroxyoctanoyl-CoA + NAD+ <=> 3-Oxooctanoyl-CoA + NADH + H+ (R04745, EC 1.1.1.35). Catalysed by 3-hydroxyacyl-CoA dehydrogenase / enoyl-CoA hydratase / 3-hydroxybutyryl-CoA epimerase: C4F17_30850; 3-hydroxyacyl-CoA dehydrogenase: C4F17_04575, C4F17_14970, C4F17_15220.
Step 20: 3-Oxooctanoyl-CoA <=> Hexanoyl-CoA + Acetyl-CoA. Hexanoyl-CoA + Acetyl-CoA <=> CoA + 3-Oxooctanoyl-CoA (R04747, EC 2.3.1.16). Catalysed by acetyl-CoA acyltransferase: C4F17_00775, C4F17_04585, C4F17_14975, C4F17_15210, C4F17_16475, C4F17_22880.
Step 21: Hexanoyl-CoA => trans-Hex-2-enoyl-CoA. Hexanoyl-CoA + FAD <=> trans-Hex-2-enoyl-CoA + FADH2 (R04751, EC 1.3.8.1, 1.3.8.7, 1.3.8.8, 1.3.99.-). Catalysed by butyryl-CoA dehydrogenase: C4F17_22410; acyl-CoA dehydrogenase: C4F17_06475, C4F17_11995, C4F17_17135, C4F17_22535, C4F17_24560, C4F17_30815; long-chain-acyl-CoA dehydrogenase: C4F17_22850, C4F17_30790; acyl-CoA dehydrogenase: C4F17_11235.
Step 22: trans-Hex-2-enoyl-CoA <=> (S)-Hydroxyhexanoyl-CoA. (S)-Hydroxyhexanoyl-CoA <=> trans-Hex-2-enoyl-CoA + H2O (R04749, EC 4.2.1.17). Catalysed by enoyl-CoA hydratase: C4F17_22965; 3-hydroxyacyl-CoA dehydrogenase / enoyl-CoA hydratase / 3-hydroxybutyryl-CoA epimerase: C4F17_30850.
Step 23: (S)-Hydroxyhexanoyl-CoA <=> 3-Oxohexanoyl-CoA. (S)-Hydroxyhexanoyl-CoA + NAD+ <=> 3-Oxohexanoyl-CoA + NADH + H+ (R04748, EC 1.1.1.35). Catalysed by 3-hydroxyacyl-CoA dehydrogenase / enoyl-CoA hydratase / 3-hydroxybutyryl-CoA epimerase: C4F17_30850; 3-hydroxyacyl-CoA dehydrogenase: C4F17_04575, C4F17_14970, C4F17_15220.
Step 24: 3-Oxohexanoyl-CoA <=> Butanoyl-CoA + Acetyl-CoA. Acetyl-CoA + Butanoyl-CoA <=> CoA + 3-Oxohexanoyl-CoA (R01177, EC 2.3.1.16, 2.3.1.9). Catalysed by acetyl-CoA C-acetyltransferase: C4F17_00650, C4F17_02295, C4F17_14130, C4F17_22400, C4F17_30720, C4F17_30855, C4F17_31685, C4F17_04585, C4F17_14975, C4F17_16475, C4F17_22880; acetyl-CoA acyltransferase: C4F17_00775, C4F17_04585, C4F17_14975, C4F17_15210, C4F17_16475, C4F17_22880.
Step 25: Butanoyl-CoA => Crotonoyl-CoA. Butanoyl-CoA + FAD <=> FADH2 + Crotonoyl-CoA (R01175, EC 1.3.8.1, 1.3.8.7, 1.3.99.-). Catalysed by butyryl-CoA dehydrogenase: C4F17_22410; acyl-CoA dehydrogenase: C4F17_06475, C4F17_11995, C4F17_17135, C4F17_22535, C4F17_24560, C4F17_30815; acyl-CoA dehydrogenase: C4F17_11235.
Step 26: Crotonoyl-CoA <=> (S)-3-Hydroxybutanoyl-CoA. (S)-3-Hydroxybutanoyl-CoA <=> Crotonoyl-CoA + H2O (R03026, EC 4.2.1.17). Catalysed by enoyl-CoA hydratase: C4F17_22965; 3-hydroxyacyl-CoA dehydrogenase / enoyl-CoA hydratase / 3-hydroxybutyryl-CoA epimerase: C4F17_30850.
Step 27: (S)-3-Hydroxybutanoyl-CoA <=> Acetoacetyl-CoA. (S)-3-Hydroxybutanoyl-CoA + NAD+ <=> Acetoacetyl-CoA + NADH + H+ (R01975, EC 1.1.1.35). Catalysed by 3-hydroxyacyl-CoA dehydrogenase / enoyl-CoA hydratase / 3-hydroxybutyryl-CoA epimerase: C4F17_30850; 3-hydroxyacyl-CoA dehydrogenase: C4F17_04575, C4F17_14970, C4F17_15220.
Step 28: Acetoacetyl-CoA <=> Acetyl-CoA. 2 Acetyl-CoA <=> CoA + Acetoacetyl-CoA (R00238, EC 2.3.1.16, 2.3.1.9). Catalysed by acetyl-CoA C-acetyltransferase: C4F17_00650, C4F17_02295, C4F17_14130, C4F17_22400, C4F17_30720, C4F17_30855, C4F17_31685, C4F17_04585, C4F17_14975, C4F17_16475, C4F17_22880; acetyl-CoA acyltransferase: C4F17_00775, C4F17_04585, C4F17_14975, C4F17_15210, C4F17_16475, C4F17_22880.

Further reactions:
  Hexadecanoic acid <=> Palmitoyl-CoA. ATP + Hexadecanoic acid + CoA <=> AMP + Palmitoyl-CoA + Diphosphate (R01280, EC 6.2.1.3). Catalysed by long-chain-fatty-acid---CoA ligase: C4F17_10095, C4F17_11975, C4F17_16690, C4F17_16730, C4F17_20690, C4F17_21205, C4F17_21505, C4F17_22050, C4F17_22205, C4F17_30785.
  (S)-3-Hydroxybutanoyl-CoA <=> (R)-3-Hydroxybutanoyl-CoA (R03276, EC 5.1.2.3). Catalysed by 3-hydroxyacyl-CoA dehydrogenase / enoyl-CoA hydratase / 3-hydroxybutyryl-CoA epimerase: C4F17_30850.
  Glutaryl-CoA => Crotonoyl-CoA. Glutaryl-CoA + FAD <=> FADH2 + Crotonoyl-CoA + CO2 (R02487, EC 1.3.8.6). Catalysed by glutaryl-CoA dehydrogenase: C4F17_18445.
  Primary alcohol <=> Aldehyde. Primary alcohol + NAD+ <=> Aldehyde + NADH + H+ (R00623, EC 1.1.1.1). Catalysed by S-(hydroxymethyl)glutathione dehydrogenase / alcohol dehydrogenase: C4F17_27585; alcohol dehydrogenase, propanol-preferring: C4F17_32300, C4F17_32305.
  Aldehyde <=> Fatty acid. Aldehyde + NAD+ + H2O <=> Fatty acid + NADH + H+ (R00631, EC 1.2.1.3). Catalysed by aldehyde dehydrogenase (NAD+): C4F17_03605, C4F17_10315, C4F17_23435, C4F17_26310, C4F17_28600, C4F17_32555.
  Fatty acid => alpha-Hydroxy fatty acid. [Reduced NADPH---hemoprotein reductase] + Fatty acid + Oxygen <=> alpha-Hydroxy fatty acid + [Oxidized NADPH---hemoprotein reductase] + H2O (R04121, EC 1.14.14.1). Catalysed by cytochrome P450 / NADPH-cytochrome P450 reductase: C4F17_22035.
  Oxidized rubredoxin => Reduced rubredoxin. 2 Reduced rubredoxin + NAD+ + H+ <=> 2 Oxidized rubredoxin + NADH (R02000, EC 1.18.1.3). Catalysed by 3-phenylpropionate/trans-cinnamate dioxygenase ferredoxin reductase component: C4F17_25515, C4F17_28005.

Modules complete in this genome:
  beta-Oxidation, acyl-CoA synthesis (M00086)
  beta-Oxidation (M00087)
